L-arginine degradation via ADI pathway in Streptomyces sviceus ATCC 29083

Class: Amino-acid degradation. Proteins placed by automatic annotation (unreviewed entries).

Sub-pathway: carbamoyl phosphate from L-arginine
Step 1 of 2: arginine deiminase (EC 3.5.3.6). Genes: arcA (SSEG_02784, B5HT67)
  L-arginine + H2O = L-citrulline + NH4(+) [RHEA:19597]
